beta-Alanine metabolism in Allofranklinella schreckenbergeri
Subsystem of 1076744.3 (emmamglass/ProbioticsAndWomensHealth), a genome-scale metabolic model of Allofranklinella schreckenbergeri. It holds 9 reactions and 13 genes.
The model file names no subsystems; reactions are grouped by the subsystem or pathway that their identifiers have in BiGG, VMH, KEGG or MetaCyc, so a group may be only a fragment of its pathway.
Identifiers like kgy:EHF36_00665 are KEGG genes, often of other species, which seem to stand in for this genome's matching genes.

- 1,3-Propanediamine + H2O + O2 → 3-Aminopropanal + NH3 + H2O2 in the cytosol. Primary-Amine Oxidase (EC 1.4.3.21, 1.4.3.22, 1.4.3.6), encoded by kgy:EHF36_00665.
- H2O + NAD + 3-Aminopropanal ⇌ NADH + 2 H+ + beta-Alanine in the cytosol. 3-aminopropanal:NAD+ oxidoreductase (EC 1.2.1.-, 1.2.1.19, 1.2.1.3), encoded by aak:AA2016_2685.
- 3-Oxopropanoate + L-Alanine ⇌ beta-Alanine + Pyruvate in the cytosol. Beta-Alanine--Pyruvate Aminotransferase (EC 2.6.1.18), encoded by pae:PA0132.
- Pantoate + ATP + beta-Alanine → PPi + AMP + 2 H+ + PAN in the cytosol. Pantoate:Beta-Alanine Ligase (Amp-Forming) (EC 6.3.2.1), encoded by lue:DCD74_03165.
- Malonyl-CoA + H+ → CO2 + Acetyl-CoA in the cytosol. Malonyl-CoA Decarboxylase (EC 4.1.1.9), encoded by sme:SMa0151 or fer:FNB15_14975.
- NAD + CoA + 3-Oxopropanoate ⇌ NADH + CO2 + Acetyl-CoA in the cytosol. 3-Oxopropanoate:NAD+ oxidoreductase (decarboxylating, (EC 1.2.1.18, 1.2.1.27), encoded by ack:C380_12565.
- NADP + CoA + 3-Oxopropanoate ⇌ NADPH + CO2 + Acetyl-CoA in the cytosol. 3-Oxopropanoate:NADP+ oxidoreductase (decarboxylating, (EC 1.2.1.18), encoded by ack:C380_12565.
- 3-Hydroxypropanoyl-CoA ⇌ H2O + Acrylyl-CoA in the cytosol. 3-Hydroxypropionyl-CoA hydro-lyase (EC 4.2.1.116, 4.2.1.17), encoded by dpy:BA022_17760 or dex:HWD60_13890 or mee:DA075_13660.
- Acrylyl-CoA + FADH2 → FAD + Propionyl-CoA in the cytosol. Propanoyl-Coa:(Acceptor) 2,3-Oxidoreductase (EC 1.3.99.3), encoded by rpa:RPA0816 or brc:BCCGELA001_11595 or aaa:Acav_2079.

Genes: kgy:EHF36_00665, sme:SMa0151, fer:FNB15_14975, rpa:RPA0816, brc:BCCGELA001_11595, aaa:Acav_2079, pae:PA0132, dpy:BA022_17760, dex:HWD60_13890, mee:DA075_13660, ack:C380_12565, lue:DCD74_03165, aak:AA2016_2685